Phosphatidylethanolamine biosynthesis in Gigaspora rosea

Class: Phospholipid metabolism. Proteins placed by automatic annotation (unreviewed entries).

Sub-pathway: phosphatidylethanolamine from CDP-diacylglycerol
Step 2 of 2: phosphatidylserine decarboxylase (EC 4.1.1.65). Genes: PSD1 (C2G38_2216036, A0A397UCR4), PSD2 (C2G38_2197332, A0A397UWT7)
  a 1,2-diacyl-sn-glycero-3-phospho-L-serine + H(+) = a 1,2-diacyl-sn-glycero-3-phosphoethanolamine + CO2 [RHEA:20828]

Not placed at a step:
Other members. Genes: C2G38_2039239 (A0A397UZF8)
